Efferocytosis - Pseudomonas izuensis
KEGG pathway piz04148
Organism: Pseudomonas izuensis (Prokaryotes > Bacteria > other Gammaproteobacteria > Pseudomonas)
Genes are placed on KEGG's reference pathway by orthology. The organism may not use every step.
Class: Cellular Processes > Transport and catabolism

Genes
* LAB08_R07290: type III PLP-dependent enzyme [K01581; EC 4.1.1.17]
* speF (LAB08_R33250): ornithine decarboxylase SpeF [K01581; EC 4.1.1.17]
* petA (LAB08_R50930): ubiquinol-cytochrome c reductase iron-sulfur subunit [K00411; EC 7.1.1.8]
